MapMan bin: Protein homeostasis > autophagy > phagophore expansion > ATG8-binding cargo receptor activities > cargo receptor protein (NBR1)
Species: Fragaria vesca
Database: MapMan bin assignment (PLAZA 5.0)
Identifier: 19.3.3.1.2
Parent bin: Protein homeostasis > autophagy > phagophore expansion > ATG8-binding cargo receptor activities

Genes assigned to this bin (2):
- FvH4_5g06081
- FvH4_5g06270
